XMP biosynthesis via de novo pathway in Mycetocola lacteus

Class: Purine metabolism. Proteins placed by automatic annotation (unreviewed entries).

Sub-pathway: XMP from IMP
Step 1 of 1: IMP dehydrogenase (EC 1.1.1.205). Genes: guaB (D9V34_03180, A0A3L7AUY9)
  IMP + NAD(+) + H2O = XMP + NADH + H(+) [RHEA:11708]
